A KEGG organism pathway
Organism: Providencia heimbachae (Prokaryotes > Bacteria > Enterobacteria > Providencia)
The steps and any description are KEGG's general ones. This genome's genes are matched to them by orthology.

## Reaction sequence 1
(1) Acetyl-CoA + Oxaloacetate <=> Citrate. Citrate + CoA <=> Acetyl-CoA + H2O + Oxaloacetate (R00351, EC 2.3.3.1, 2.3.3.5). Catalysed by citrate synthase: gltA (NCTC12003_02942); 2-methylcitrate synthase: prpC (NCTC12003_01323).
(2) Citrate <=> Isocitrate. Citrate <=> cis-Aconitate + H2O (R01325, EC 4.2.1.3). Catalysed by aconitate hydratase: acnA (NCTC12003_01935); aconitate hydratase 2 / 2-methylisocitrate dehydratase: acnB (NCTC12003_01272). Then: Isocitrate <=> cis-Aconitate + H2O (R01900, EC 4.2.1.3). Catalysed by aconitate hydratase: acnA; aconitate hydratase 2 / 2-methylisocitrate dehydratase: acnB. Alternatively: Citrate <=> Isocitrate (R01324, EC 4.2.1.3). Catalysed by aconitate hydratase: acnA; aconitate hydratase 2 / 2-methylisocitrate dehydratase: acnB.
(3) Isocitrate => 2-Oxoglutarate. Isocitrate + NADP+ <=> Oxalosuccinate + NADPH + H+ (R01899, EC 1.1.1.42). Catalysed by isocitrate dehydrogenase: icd_1 (NCTC12003_01700). Then: Oxalosuccinate <=> 2-Oxoglutarate + CO2 (R00268, EC 1.1.1.42). Catalysed by isocitrate dehydrogenase: icd_1. Alternatively: Isocitrate + NADP+ <=> 2-Oxoglutarate + CO2 + NADPH + H+ (R00267, EC 1.1.1.42). Catalysed by isocitrate dehydrogenase: icd_1.
(4) 2-Oxoglutarate + Enzyme N6-(lipoyl)lysine => [Dihydrolipoyllysine-residue succinyltransferase] S-succinyldihydrolipoyllysine. 2-Oxoglutarate + Thiamin diphosphate <=> 3-Carboxy-1-hydroxypropyl-ThPP + CO2 (R00621, EC 1.2.4.2). Catalysed by 2-oxoglutarate dehydrogenase E1 component: sucA (NCTC12003_02937). Then: 3-Carboxy-1-hydroxypropyl-ThPP + Enzyme N6-(lipoyl)lysine <=> [Dihydrolipoyllysine-residue succinyltransferase] S-succinyldihydrolipoyllysine + Thiamin diphosphate (R03316, EC 1.2.4.2). Catalysed by 2-oxoglutarate dehydrogenase E1 component: sucA. Alternatively: 2-Oxoglutarate + Enzyme N6-(lipoyl)lysine <=> [Dihydrolipoyllysine-residue succinyltransferase] S-succinyldihydrolipoyllysine + CO2 (R01700, EC 1.2.4.2). Catalysed by 2-oxoglutarate dehydrogenase E1 component: sucA.
(5) [Dihydrolipoyllysine-residue succinyltransferase] S-succinyldihydrolipoyllysine <=> Succinyl-CoA + Enzyme N6-(dihydrolipoyl)lysine. Succinyl-CoA + Enzyme N6-(dihydrolipoyl)lysine <=> CoA + [Dihydrolipoyllysine-residue succinyltransferase] S-succinyldihydrolipoyllysine (R02570, EC 2.3.1.61). Catalysed by 2-oxoglutarate dehydrogenase E2 component (dihydrolipoamide succinyltransferase): sucB (NCTC12003_02936).
(6) Enzyme N6-(dihydrolipoyl)lysine <=> Enzyme N6-(lipoyl)lysine. Enzyme N6-(dihydrolipoyl)lysine + NAD+ <=> Enzyme N6-(lipoyl)lysine + NADH + H+ (R07618, EC 1.8.1.4). Catalysed by dihydrolipoyl dehydrogenase: lpdA (NCTC12003_01269).
(7) Succinyl-CoA <=> Succinate. ATP + Succinate + CoA <=> ADP + Orthophosphate + Succinyl-CoA (R00405, EC 6.2.1.5). Catalysed by succinyl-CoA synthetase alpha subunit: sucD (NCTC12003_02934); succinyl-CoA synthetase beta subunit: sucC (NCTC12003_02935).
(8) Succinate <=> Fumarate. Quinone + Succinate <=> Hydroquinone + Fumarate (R02164, EC 1.3.5.1). Catalysed by succinate dehydrogenase flavoprotein subunit: sdhA (NCTC12003_02939); succinate dehydrogenase iron-sulfur subunit: sdhB (NCTC12003_02938); succinate dehydrogenase cytochrome b subunit: sdhC (NCTC12003_02941); succinate dehydrogenase membrane anchor subunit: sdhD (NCTC12003_02940); succinate dehydrogenase flavoprotein subunit: frdA (NCTC12003_03307); succinate dehydrogenase iron-sulfur subunit: frdB (NCTC12003_03308); succinate dehydrogenase subunit C: frdC (NCTC12003_03309); succinate dehydrogenase subunit D: frdD (NCTC12003_03310).
(9) Fumarate <=> (S)-Malate. (S)-Malate <=> Fumarate + H2O (R01082, EC 4.2.1.2). Catalysed by fumarate hydratase, class I: fumB (NCTC12003_03434); fumarate hydratase, class II: fumC (NCTC12003_01960).
(10) (S)-Malate => Oxaloacetate. (S)-Malate + NAD+ <=> Oxaloacetate + NADH + H+ (R00342, EC 1.1.1.37). Catalysed by malate dehydrogenase: mdh (NCTC12003_03643). Alternatively: (S)-Malate + Quinone <=> Oxaloacetate + Hydroquinone (R00361, EC 1.1.5.4). Catalysed by malate dehydrogenase (quinone): mqo (NCTC12003_03661).

## Reaction sequence 2
(1) Pyruvate + Thiamin diphosphate => 2-(alpha-Hydroxyethyl)thiamine diphosphate. Pyruvate + Thiamin diphosphate <=> 2-(alpha-Hydroxyethyl)thiamine diphosphate + CO2 (R00014, EC 1.2.4.1). Catalysed by pyruvate dehydrogenase E1 component: aceE (NCTC12003_01267).
(2) 2-(alpha-Hydroxyethyl)thiamine diphosphate + Enzyme N6-(lipoyl)lysine <=> [Dihydrolipoyllysine-residue acetyltransferase] S-acetyldihydrolipoyllysine + Thiamin diphosphate (R03270, EC 1.2.4.1). Catalysed by pyruvate dehydrogenase E1 component: aceE.
(3) [Dihydrolipoyllysine-residue acetyltransferase] S-acetyldihydrolipoyllysine <=> Acetyl-CoA + Enzyme N6-(dihydrolipoyl)lysine. Acetyl-CoA + Enzyme N6-(dihydrolipoyl)lysine <=> CoA + [Dihydrolipoyllysine-residue acetyltransferase] S-acetyldihydrolipoyllysine (R02569, EC 2.3.1.12). Catalysed by pyruvate dehydrogenase E2 component (dihydrolipoyllysine-residue acetyltransferase): aceF (NCTC12003_01268).
- Alternative to steps 1-3: Pyruvate => Acetyl-CoA. Pyruvate + CoA + NAD+ <=> Acetyl-CoA + CO2 + NADH + H+ (R00209, EC 1.2.1.104). Catalysed by pyruvate dehydrogenase E1 component: aceE; dihydrolipoyl dehydrogenase: lpdA; pyruvate dehydrogenase E2 component (dihydrolipoyllysine-residue acetyltransferase): aceF.
(4) Enzyme N6-(dihydrolipoyl)lysine <=> Enzyme N6-(lipoyl)lysine. Reaction R07618 (lpdA), as in step 6 of reaction sequence 1.

## Further reactions
- Oxaloacetate => Phosphoenolpyruvate. ATP + Oxaloacetate <=> ADP + Phosphoenolpyruvate + CO2 (R00341, EC 4.1.1.49). Catalysed by phosphoenolpyruvate carboxykinase (ATP): pckA (NCTC12003_00114).

## Compounds on the reference map, across all species
Pyruvate; Acetyl-CoA; 2-Oxoglutarate; Oxaloacetate; Succinate; Thiamin diphosphate; Phosphoenolpyruvate; Succinyl-CoA; Fumarate; (S)-Malate; Citrate; Isocitrate; cis-Aconitate; 2-(alpha-Hydroxyethyl)thiamine diphosphate; Oxalosuccinate; 3-Carboxy-1-hydroxypropyl-ThPP; Enzyme N6-(lipoyl)lysine; Enzyme N6-(dihydrolipoyl)lysine; [Dihydrolipoyllysine-residue succinyltransferase] S-succinyldihydrolipoyllysine; [Dihydrolipoyllysine-residue acetyltransferase] S-acetyldihydrolipoyllysine

This pathway is Citrate cycle (TCA cycle) - Providencia heimbachae.
KEGG pathway phei00020
Class: Metabolism > Carbohydrate metabolism

The citrate cycle (TCA cycle, Krebs cycle) is an important aerobic pathway for the final steps of the oxidation of carbohydrates and fatty acids. The cycle starts with acetyl-CoA, the activated form of acetate, derived from glycolysis and pyruvate oxidation for carbohydrates and from beta oxidation of fatty acids. The two-carbon acetyl group in acetyl-CoA is transferred to the four-carbon compound of oxaloacetate to form the six-carbon compound of citrate. In a series of reactions two carbons in citrate are oxidized to CO2 and the reaction pathway supplies NADH for use in the oxidative phosphorylation and other metabolic processes. The pathway also supplies important precursor metabolites including 2-oxoglutarate. At the end of the cycle the remaining four-carbon part is transformed back to oxaloacetate. According to the genome sequence data, many organisms seem to lack genes for the full cycle, but contain genes for specific segments.

## Modules complete in this genome
- Citrate cycle, first carbon oxidation, oxaloacetate => 2-oxoglutarate (M00010)
- Citrate cycle, second carbon oxidation, 2-oxoglutarate => oxaloacetate (M00011)
- Gluconeogenesis, oxaloacetate => fructose-6P (M00003)
- Citrate cycle (TCA cycle, Krebs cycle) (M00009)
- Pyruvate oxidation, pyruvate => acetyl-CoA (M00307)
- Methylcitrate cycle (M00982)

## Related pathways
- Glycolysis / Gluconeogenesis; Ascorbate and aldarate metabolism; Fatty acid biosynthesis; Fatty acid degradation; Oxidative phosphorylation; Arginine biosynthesis; Alanine, aspartate and glutamate metabolism; Valine, leucine and isoleucine degradation; Tyrosine metabolism; D-Amino acid metabolism; Glyoxylate and dicarboxylate metabolism
